Protein translocation > peroxisome > importomer translocation system > receptor monoubiquitination system > ubiquitin ligase component Pex12
Acer truncatum, MapMan bin assignment (PLAZA 5.0)

Identifier: 23.4.1.3.2
Parent bin: Protein translocation > peroxisome > importomer translocation system > receptor monoubiquitination system

Genes assigned to this bin (1):
- Atru.chr2.1001
